A KEGG organism pathway
Organism: Blautia producta DSM 935 (Prokaryotes > Bacteria > Clostridia > Blautia)
Derived from the reference map by orthology, which does not show that the pathway is active here.

[Genes]
- pnp_1 (BLCOC_20800): polyribonucleotide nucleotidyltransferase [K00962; EC 2.7.7.8]
- dnaC (BLCOC_41280): replicative DNA helicase [K02314; EC 5.6.2.3]
- dnaA_2 (BLCOC_05570): DNA replication protein DnaC [K02315]
- BLCOC_49510: DNA replication protein DnaC [K02315]
- dnaG_2 (BLCOC_34400): DNA primase [K02316; EC 2.7.7.101]
- polA (BLCOC_34020): DNA polymerase I [K02335; EC 2.7.7.7]
- dnaE (BLCOC_01450): DNA polymerase III subunit alpha [K02337; EC 2.7.7.7]
- dnaN (BLCOC_00020): Beta sliding clamp [K02338; EC 2.7.7.7]
- yqeN (BLCOC_41080): putative protein YqeN [K02340; EC 2.7.7.7]
- BLCOC_52830: hypothetical protein [K02341; EC 2.7.7.7]
- polC_2 (BLCOC_27710): DNA polymerase III PolC-type [K02342; EC 2.7.7.7]
- dinG_2 (BLCOC_45830): 3'-5' exonuclease DinG [K02342; EC 2.7.7.7]
- dnaX (BLCOC_05790): DNA polymerase III subunit gamma/tau [K02343; EC 2.7.7.7]
- BLCOC_07070: Single-stranded DNA-binding protein [K03111]
- ssb (BLCOC_41340): Single-stranded DNA-binding protein [K03111]
- BLCOC_49630: Single-stranded DNA-binding protein [K03111]
- topB_1 (BLCOC_01950): DNA topoisomerase III [K03169; EC 5.6.2.1]
- topB_2 (BLCOC_35660): DNA topoisomerase III [K03169; EC 5.6.2.1]
- topB_3 (BLCOC_39650): DNA topoisomerase III [K03169; EC 5.6.2.1]
- topB_4 (BLCOC_49420): DNA topoisomerase III [K03169; EC 5.6.2.1]
- sbcD (BLCOC_33190): Nuclease SbcCD subunit D [K03547]
- ruvA (BLCOC_31870): Holliday junction ATP-dependent DNA helicase RuvA [K03550]
- ruvB (BLCOC_31860): Holliday junction ATP-dependent DNA helicase RuvB [K03551; EC 5.6.2.4]
- recA (BLCOC_36790): Protein RecA [K03553]
- recX (BLCOC_36780): Regulatory protein RecX [K03565]
- recD2_1 (BLCOC_06100): ATP-dependent RecD-like DNA helicase [K03581; EC 3.1.11.5]
- recD2_2 (BLCOC_40970): ATP-dependent RecD-like DNA helicase [K03581; EC 3.1.11.5]
- recO (BLCOC_39260): DNA repair protein RecO [K03584]
- recF_1 (BLCOC_00040): DNA replication and repair protein RecF [K03629]
- recN (BLCOC_36910): DNA repair protein RecN [K03631]
- recQ (BLCOC_53640): ATP-dependent DNA helicase RecQ [K03654; EC 5.6.2.4]
- BLCOC_08370: hypothetical protein [K03655; EC 5.6.2.4]
- recG (BLCOC_31720): ATP-dependent DNA helicase RecG [K03655; EC 5.6.2.4]
- pcrA (BLCOC_13220): ATP-dependent DNA helicase PcrA [K03657; EC 5.6.2.4]
- uvrD (BLCOC_14750): DNA helicase II [K03657; EC 5.6.2.4]
- yjcD (BLCOC_37250): Putative ATP-dependent DNA helicase YjcD [K03657; EC 5.6.2.4]
- recU (BLCOC_31520): Holliday junction resolvase RecU [K03700]
- polC_1 (BLCOC_12280): DNA polymerase III PolC-type [K03763; EC 2.7.7.7]
- priA (BLCOC_40350): Primosomal protein N' [K04066; EC 5.6.2.4]
- recR (BLCOC_05810): Recombination protein RecR [K06187]
- recJ (BLCOC_24210): Single-stranded-DNA-specific exonuclease RecJ [K07462; EC 3.1.-.-]
- addA (BLCOC_09090): ATP-dependent helicase/nuclease subunit A [K16898; EC 5.6.2.4, 3.1.-.-]
- addB (BLCOC_09080): ATP-dependent helicase/deoxyribonuclease subunit B [K16899; EC 5.6.2.4, 3.1.-.-]

The pathway described above: Homologous recombination - Blautia producta DSM 935
KEGG pathway bcoc03440
Class: Genetic Information Processing > Replication and repair
